A KEGG organism pathway
Organism: Dokdonella koreensis (Prokaryotes > Bacteria > other Gammaproteobacteria > Dokdonella)
The steps and any description are KEGG's general ones. This genome's genes are matched to them by orthology.

[Interactions and regulation (reference wiring, genes placed by orthology)]
I596_2157 [MMAB] activates Cob(II)alamin by binding.

[Genes]
I596_2157: ATP/cobalamin adenosyltransferase [K00798; EC 2.5.1.17]
I596_3346: 5-methyltetrahydrofolate-homocysteine methyltransferase [K00548; EC 2.1.1.13]
I596_3348: 5-methyltetrahydrofolate-homocysteine methyltransferase [K00548; EC 2.1.1.13]

Name of this pathway: Cobalamin transport and metabolism - Dokdonella koreensis
KEGG pathway dko04980
Class: Organismal Systems > Digestive system
